Arginine biosynthesis in Mucisphaera calidilacus Pan265

Genome GCF_007748075.1 (Planctomycetota); 11 of 12 orthologous groups present.

- ArgA, N-acetylglutamate synthase (COG1246; EC 2.3.1.1): Pan265_RS05240 (WP_236254721.1, 202 aa), Pan265_RS07275 (WP_236254255.1, 165 aa), Pan265_RS13240 (WP_145446931.1, 267 aa)
- ArgJ, Glutamate N-acetyltransferase (ornithine transacetylase) (COG1364; EC 2.3.1.1;EC 2.3.1.35): Pan265_RS08610 (WP_236254286.1, 387 aa)
- ArgB, N-acetylglutamate kinase (COG0548; EC 2.7.2.8): Pan265_RS09050 (WP_236254297.1, 298 aa)
- ArgC, N-acetyl-gamma-glutamylphosphate reductase (COG0002; EC 1.2.1.38): Pan265_RS02390 (WP_236254598.1, 348 aa)
- ArgD, Acetylornithine aminotransferase (COG4992; EC 2.6.1.11;EC 2.6.1.17): Pan265_RS05485 (WP_236254733.1, 417 aa)
- ArgE, Acetylornithine deacetylase (COG0624; EC 3.5.1.16): Pan265_RS09700 (WP_145446266.1, 463 aa)
- CarA, Carbamoylphosphate synthase small subunit (COG0505; EC 6.3.5.5): Pan265_RS05710 (WP_145445453.1, 401 aa)
- CarB, Carbamoylphosphate synthase large subunit (COG0458; EC 6.3.5.5): Pan265_RS11035 (WP_145446512.1, 1145 aa)
- ArgF, Ornithine carbamoyltransferase (COG0078; EC 2.1.3.3): Pan265_RS09045 (WP_145446146.1, 301 aa)
- ArgG, Argininosuccinate synthase (COG0137; EC 6.3.4.5): Pan265_RS00815 (WP_145444376.1, 411 aa)
- ArgH, Argininosuccinate lyase (COG0165; EC 4.3.2.1): Pan265_RS00040 (WP_145444156.1, 504 aa)
Not found in this genome: ArgD (COG0160)
